Histidine metabolism in Moraxella caprae DSM 19149
Subsystem of EMBL GEMs Moraxella caprae DSM 19149, a genome-scale metabolic model of Moraxella caprae DSM 19149. It holds 14 reactions and 13 genes.
The model file names no subsystems; reactions are grouped by the subsystem or pathway that their identifiers have in BiGG, VMH, KEGG or MetaCyc, so a group may be only a fragment of its pathway.

1. Phosphoribosylpyrophosphate synthetase, EC 2.7.6.1
   ATP + Alpha-D-Ribose 5-phosphate <=> AMP + H+ + 5-Phospho-alpha-D-ribose 1-diphosphate  (cytosol)
   Genes: WP_029104073.1

2. ATP phosphoribosyltransferase, EC 2.4.2.17
   ATP + 5-Phospho-alpha-D-ribose 1-diphosphate => Diphosphate + 1-(5-Phosphoribosyl)-ATP  (cytosol)
   Genes: WP_036388053.1

3. Phosphoribosyl-ATP pyrophosphatase, EC 3.6.1.31
   H2O + 1-(5-Phosphoribosyl)-ATP => H+ + Diphosphate + 1-(5-Phosphoribosyl)-AMP  (cytosol)
   Genes: WP_029102393.1

4. Phosphoribosyl-AMP cyclohydrolase, EC 3.5.4.19
   H2O + 1-(5-Phosphoribosyl)-AMP => 1-(5-Phosphoribosyl)-5-[(5-phosphoribosylamino)methylideneamino]imidazole-4-carboxamide  (cytosol)
   Genes: WP_029102393.1

5. 1-(5-phosphoribosyl)-5-[(5-phosphoribosylamino)methylideneamino)imidazole-4-carboxamide isomerase, EC 5.3.1.16
   1-(5-Phosphoribosyl)-5-[(5-phosphoribosylamino)methylideneamino]imidazole-4-carboxamide <=> 5-[(5-phospho-1-deoxyribulos-1-ylamino)methylideneamino]-1-(5-phosphoribosyl)imidazole-4-carboxamide  (cytosol)
   Genes: WP_029103429.1

6. Imidazole-glycerol-3-phosphate synthase, EC 4.1.3.-
   L-Glutamine + 5-[(5-phospho-1-deoxyribulos-1-ylamino)methylideneamino]-1-(5-phosphoribosyl)imidazole-4-carboxamide => 5-Amino-1-(5-Phospho-D-ribosyl)imidazole-4-carboxamide + D-erythro-1-(Imidazol-4-yl)glycerol 3-phosphate + L-Glutamate + H+  (cytosol)
   Genes: WP_029103428.1 and WP_029103430.1

7. Imidazoleglycerol-phosphate dehydratase, EC 4.2.1.19
   D-erythro-1-(Imidazol-4-yl)glycerol 3-phosphate => H2O + 3-(Imidazol-4-yl)-2-oxopropyl phosphate  (cytosol)
   Genes: WP_029103427.1

8. Histidinol-phosphate transaminase, EC 2.6.1.9
   L-Glutamate + 3-(Imidazol-4-yl)-2-oxopropyl phosphate => 2-Oxoglutarate + L-Histidinol phosphate  (cytosol)
   Genes: WP_029103426.1

9. Histidinol-phosphatase, EC 3.1.3.15
   H2O + L-Histidinol phosphate => L-Histidinol + Phosphate  (cytosol)
   Genes: WP_029103427.1

10. Histidinol dehydrogenase, EC 1.1.1.23
   H2O + L-Histidinol + 2 Nicotinamide adenine dinucleotide => 3 H+ + L-Histidine + 2 Nicotinamide adenine dinucleotide - reduced  (cytosol)
   Genes: WP_029103425.1

11. Histidase r, EC 4.3.1.3
   L-Histidine => Ammonium + Urocanate  (cytosol)
   Genes: WP_029102865.1

12. Urocanase, EC 4.2.1.49
   H2O + Urocanate => 4-Imidazolone-5-propanoate  (cytosol)
   Genes: WP_029102816.1

13. Imidazolonepropionase, EC 3.5.2.7
   H2O + 4-Imidazolone-5-propanoate => H+ + N-Formimidoyl-L-glutamate  (cytosol)
   Genes: WP_029102867.1

14. Formimidoylglutamase, EC 3.5.3.8
   H+ + H2O + N-Formimidoyl-L-glutamate => L-Glutamate + Formamide  (cytosol)
   Genes: WP_029102866.1

Genes: WP_036388053.1, WP_029102866.1, WP_029102865.1, WP_029103425.1, WP_029103427.1, WP_029103426.1, WP_029103428.1, WP_029103430.1, WP_029102867.1, WP_029102393.1, WP_029103429.1, WP_029104073.1, WP_029102816.1